Protein homeostasis > ubiquitin-proteasome system > N-degron pathways > Arg/N-degron pathway
Lolium perenne, MapMan bin assignment (PLAZA 5.0)

Identifier: 19.2.1.2
Parent bin: Protein homeostasis > ubiquitin-proteasome system > N-degron pathways
Child terms with annotated genes: Protein homeostasis > ubiquitin-proteasome system > N-degron pathways > Arg/N-degron pathway > N-terminal modification (11); Protein homeostasis > ubiquitin-proteasome system > N-degron pathways > Arg/N-degron pathway > Arg/N-recognin activities (3)

Protein homeostasis > ubiquitin-proteasome system > N-degron pathways > Arg/N-degron pathway > N-terminal modification (11):
V3.Lp_chr1_0G13326, V3.Lp_chr1_0G16020, V3.Lp_chr1_0G17466, V3.Lp_chr1_0G19746, V3.Lp_chr3_0G16104, V3.Lp_chr4_0G21602, V3.Lp_chr4_0G3138, V3.Lp_chr5_0G11226, V3.Lp_chr5_0G2834, V3.Lp_chr7_0.1G10034, V3.Lp_chr7_0.1G4996

Protein homeostasis > ubiquitin-proteasome system > N-degron pathways > Arg/N-degron pathway > Arg/N-recognin activities (3):
- V3.Lp_chr6_0G12064
- V3.Lp_chr3_0G3824
- V3.Lp_chr6_0G12062
